Translation factors in Pyrococcus furiosus DSM 3638

Genome GCF_000007305.1 (Euryarchaeota); 13 of 21 orthologous groups present.

- SUI1, Translation initiation factor 1 (eIF-1/SUI1) (COG0023): PF_RS09180 (WP_193328784.1, 99 aa)
- Efp, Translation elongation factor P (EF-P)/translation initiation factor 5A (eIF-5A) (COG0231): PF_RS06320 (WP_011012408.1, 138 aa)
- InfA, Translation initiation factor IF-1 (COG0361): PF_RS07970 (WP_011012728.1, 113 aa)
- FusA, Translation elongation factor EF-G, a GTPase (COG0480): PF_RS10170 (WP_011013157.1, 732 aa)
- InfB, Translation initiation factor IF-2, a GTPase (COG0532): PF_RS05710 (WP_011012277.1, 984 aa)
- SUI2, Translation initiation factor 2, alpha subunit (eIF-2alpha) (COG1093): PF_RS05725 (WP_011012280.1, 275 aa)
- GCD2, Translation initiation factor 2B subunit, eIF-2B alpha/beta/delta family (COG1184): PF_RS00605 (WP_011011234.1, 321 aa), PF_RS02435 (WP_011011592.1, 276 aa)
- eRF1, Peptide chain release factor 1 (eRF1) (COG1503): PF_RS08025 (WP_014835448.1, 417 aa)
- GCD7, Translation initiation factor 2, beta subunit (eIF-2beta)/eIF-5 N-terminal domain (COG1601): PF_RS02465 (WP_011011598.1, 140 aa)
- TIF6, Translation initiation factor 6 (eIF-6) (COG1976): PF_RS01935 (WP_011011491.1, 227 aa)
- EFB1, Translation elongation factor EF-1beta (COG2092): PF_RS09925 (WP_011013107.1, 91 aa)
- TEF1, Translation elongation factor EF-1alpha (GTPase) (COG5256): PF_RS06890 (WP_011012522.1, 428 aa)
- GCD11, Translation initiation factor 2, gamma subunit (eIF-2gamma, GTPase) (COG5257): PF_RS08670 (WP_011012863.1, 411 aa)
Not found in this genome: TufA (COG0050), Pth (COG0193), PrfA (COG0216), Tsf (COG0264), InfC (COG0290), PrfB (COG1186), SelB (COG3276), PrfC (COG4108)
